Aromatic Compound degradation in Streptomyces sparsogenes ATCC 25498
Subsystem of EMBL GEMs Streptomyces sparsogenes ATCC 25498, a genome-scale metabolic model of Streptomyces sparsogenes ATCC 25498. It holds 6 reactions and 2 genes.
The model file names no subsystems; reactions are grouped by the subsystem or pathway that their identifiers have in BiGG, VMH, KEGG or MetaCyc, so a group may be only a fragment of its pathway.

1. Benzoylsuccinyl-CoA thiolase (BSCT)
   CoA + 4 H+ + O-Succinylbenzoyl-CoA ⇌ Succinyl-CoA + Benzoyl-CoA  (cytosol)

2. Succinyl:4-hydroxybenzoate CoA transferase (SUCBZT2)
   4-Hydroxybenzoate + Succinyl-CoA ⇌ Succinate + 4 hydroxybenoyl CoA  (cytosol)

3. Benzaldehyde dehydrogenase (BZDH), EC 1.2.1.29
   H2O + NAD+ + Benzaldehyde → 2 H+ + NADH + Benzoate  (cytosol)
   Genes: WP_065961416.1

4. Benzoate CoA ligase (BCOALIG), EC 6.2.1.25
   ATP + CoA + 4 H+ + Benzoate → AMP + Diphosphate + Benzoyl-CoA  (cytosol)
   Genes: WP_065965445.1

5. VNDH 2 (VNDH_2), EC 1.2.1.64
   H2O + NAD+ + 4-Hydroxybenzaldehyde → 4-Hydroxybenzoate + 2 H+ + NADH  (cytosol)
   Genes: WP_065961416.1

6. 4-hydroxybenzoate--coenzyme A ligase (BCOALIG2), EC 6.2.1.27
   4-Hydroxybenzoate + ATP + CoA → AMP + Diphosphate + 4 hydroxybenoyl CoA  (cytosol)
   Genes: WP_065965445.1